Solute transport > carrier-mediated transport > DMT superfamily
Phyllostachys edulis, MapMan bin assignment (PLAZA 5.0)

Identifier: 24.2.1
Parent bin: Solute transport > carrier-mediated transport
Child terms with annotated genes: Solute transport > carrier-mediated transport > DMT superfamily > NST-TPT group (87); Solute transport > carrier-mediated transport > DMT superfamily > nucleobase cation transporter (UPS) (6); Solute transport > carrier-mediated transport > DMT superfamily > glutathione transporter (CLT) (5); Solute transport > carrier-mediated transport > DMT superfamily > solute transporter (NIPA) (26); Solute transport > carrier-mediated transport > DMT superfamily > solute transporter (UmamiT) (65); Solute transport > carrier-mediated transport > DMT superfamily > organic cation transporter (PUP) (26); Solute transport > carrier-mediated transport > DMT superfamily > solute transporter (TPPT) (13)

Solute transport > carrier-mediated transport > DMT superfamily > NST-TPT group (87):
- PH02Gene00099
- PH02Gene00927
- PH02Gene01645
- PH02Gene02364
- PH02Gene02517
- PH02Gene03214
- PH02Gene03384
- PH02Gene03682
- PH02Gene03854
- PH02Gene04391
- PH02Gene06035
- PH02Gene06625
- PH02Gene07483
- PH02Gene08448
- PH02Gene09475
- PH02Gene09876
- PH02Gene10135
- PH02Gene11169
- PH02Gene11354
- PH02Gene13325
- PH02Gene13621
- PH02Gene14000
- PH02Gene15556
- PH02Gene15724
- PH02Gene16640
- PH02Gene17038
- PH02Gene17880
- PH02Gene17904
- PH02Gene18229
- PH02Gene18616
- PH02Gene20699
- PH02Gene20771
- PH02Gene21580
- PH02Gene22405
- PH02Gene22455
- PH02Gene22624
- PH02Gene23133
- PH02Gene23541
- PH02Gene23578
- PH02Gene23900
- PH02Gene24138
- PH02Gene25460
- PH02Gene25949
- PH02Gene27385
- PH02Gene27777
- PH02Gene28092
- PH02Gene28104
- PH02Gene29828
- PH02Gene29868
- PH02Gene29919
- PH02Gene30419
- PH02Gene30483
- PH02Gene30516
- PH02Gene30872
- PH02Gene31315
- PH02Gene32083
- PH02Gene32146
- PH02Gene32627
- PH02Gene32659
- PH02Gene33169
- PH02Gene33450
- PH02Gene33482
- PH02Gene34132
- PH02Gene34235
- PH02Gene34416
- PH02Gene36076
- PH02Gene37415
- PH02Gene37948
- PH02Gene38624
- PH02Gene39003
- PH02Gene39388
- PH02Gene39408
- PH02Gene39555
- PH02Gene39702
- PH02Gene40940
- PH02Gene41544
- PH02Gene41973
- PH02Gene42105
- PH02Gene42799
- PH02Gene44198
- PH02Gene44531
- PH02Gene47428
- PH02Gene47797
- PH02Gene48076
- PH02Gene48386
- PH02Gene49043
- PH02Gene50161

Solute transport > carrier-mediated transport > DMT superfamily > nucleobase cation transporter (UPS) (6):
PH02Gene04961, PH02Gene11080, PH02Gene11081, PH02Gene11113, PH02Gene11114, PH02Gene26792

Solute transport > carrier-mediated transport > DMT superfamily > glutathione transporter (CLT) (5):
- PH02Gene06804
- PH02Gene11059
- PH02Gene21927
- PH02Gene30006
- PH02Gene47976

Solute transport > carrier-mediated transport > DMT superfamily > solute transporter (NIPA) (26):
- PH02Gene07874
- PH02Gene07970
- PH02Gene08504
- PH02Gene10700
- PH02Gene13635
- PH02Gene14325
- PH02Gene15032
- PH02Gene15514
- PH02Gene15525
- PH02Gene16979
- PH02Gene20727
- PH02Gene24152
- PH02Gene25777
- PH02Gene27845
- PH02Gene28538
- PH02Gene29125
- PH02Gene29915
- PH02Gene31913
- PH02Gene32351
- PH02Gene34140
- PH02Gene37280
- PH02Gene39889
- PH02Gene44044
- PH02Gene47735
- PH02Gene48786
- PH02Gene50574

Solute transport > carrier-mediated transport > DMT superfamily > solute transporter (UmamiT) (65):
PH02Gene37653, PH02Gene38609, PH02Gene25754, PH02Gene22735, PH02Gene34178, PH02Gene31330, PH02Gene43238, PH02Gene31822, PH02Gene16176, PH02Gene02821, PH02Gene14571, PH02Gene16179, PH02Gene14835, PH02Gene38610, PH02Gene47983, PH02Gene40442, PH02Gene34795, PH02Gene34208, PH02Gene05368, PH02Gene10808, PH02Gene46029, PH02Gene14023, PH02Gene31823, PH02Gene25756, PH02Gene17089,
PH02Gene03605, PH02Gene47949, PH02Gene34794, PH02Gene47001, PH02Gene36810, PH02Gene02588, PH02Gene00252, PH02Gene46342, PH02Gene36564, PH02Gene08418, PH02Gene27554, PH02Gene29744, PH02Gene21346, PH02Gene29740, PH02Gene31333, PH02Gene22047, PH02Gene35570, PH02Gene13878, PH02Gene05666, PH02Gene14570, PH02Gene43916, PH02Gene13242, PH02Gene31816, PH02Gene40601, PH02Gene37069,
PH02Gene04538, PH02Gene34047, PH02Gene38567, PH02Gene19013, PH02Gene38102, PH02Gene43917, PH02Gene35120, PH02Gene31810, PH02Gene16180, PH02Gene32967, PH02Gene02557, PH02Gene50057, PH02Gene02509, PH02Gene46001, PH02Gene37435

Solute transport > carrier-mediated transport > DMT superfamily > organic cation transporter (PUP) (26):
- PH02Gene00651
- PH02Gene00653
- PH02Gene01278
- PH02Gene01279
- PH02Gene01405
- PH02Gene02310
- PH02Gene02311
- PH02Gene02312
- PH02Gene05460
- PH02Gene05923
- PH02Gene05924
- PH02Gene07342
- PH02Gene15283
- PH02Gene16260
- PH02Gene18399
- PH02Gene19978
- PH02Gene21704
- PH02Gene24213
- PH02Gene36447
- PH02Gene36703
- PH02Gene45379
- PH02Gene46132
- PH02Gene47521
- PH02Gene47525
- PH02Gene47956
- PH02Gene50509

Solute transport > carrier-mediated transport > DMT superfamily > solute transporter (TPPT) (13):
PH02Gene00485, PH02Gene03095, PH02Gene05384, PH02Gene05385, PH02Gene07153, PH02Gene09806, PH02Gene23632, PH02Gene26109, PH02Gene28364, PH02Gene41060, PH02Gene44956, PH02Gene46173, PH02Gene50909
